# RNA processing > pre-RNA splicing > U2-type-intron-specific major spliceosome > U2 small nuclear ribonucleoprotein particle (snRNP) > splicing factor 3B complex > component SF3B7/SAP14b

Organism: Oryza sativa Japonica Group
Source: MapMan bin assignment (MapMan store resource 541)

Genes assigned to this bin (3):
- LOC107277487 (PHD finger-like domain-containing protein 5A)
- LOC4337303 (PHD finger-like domain-containing protein 5B)
- LOC4338563 (PHD finger-like domain-containing protein 5A)

Identifier: 16.1.1.2.4.7
Parent bin: RNA processing > pre-RNA splicing > U2-type-intron-specific major spliceosome > U2 small nuclear ribonucleoprotein particle (snRNP) > splicing factor 3B complex
